A KEGG organism pathway
Organism: Shewanella youngdeokensis (Prokaryotes > Bacteria > other Gammaproteobacteria > Shewanella)
Genes are placed on KEGG's reference pathway by orthology. The organism may not use every step.
Only part of this genome's gene assignments is listed here.

Reaction sequence 1 (genes listed for only part of it)
1) Pantothenate => D-4'-Phosphopantothenate. ATP + Pantothenate <=> ADP + D-4'-Phosphopantothenate (R03018, EC 2.7.1.33). Catalysed by type I pantothenate kinase: coaA (RGE70_18040).
2) D-4'-Phosphopantothenate => (R)-4'-Phosphopantothenoyl-L-cysteine. Reaction R04230 or R04231.
3) (R)-4'-Phosphopantothenoyl-L-cysteine => Pantetheine 4'-phosphate. Reaction R03269.
4) Pantetheine 4'-phosphate <=> Dephospho-CoA. ATP + Pantetheine 4'-phosphate <=> Diphosphate + Dephospho-CoA (R03035, EC 2.7.7.3). Catalysed by pantetheine-phosphate adenylyltransferase: coaD (RGE70_00495).
5) Dephospho-CoA => CoA. ATP + Dephospho-CoA <=> ADP + CoA (R00130, EC 2.7.1.24). Catalysed by dephospho-CoA kinase: coaE (RGE70_01140).

Reaction sequence 2 (genes listed for only part of it)
1) L-Valine <=> 3-Methyl-2-oxobutanoic acid. L-Valine + 2-Oxoglutarate <=> 3-Methyl-2-oxobutanoic acid + L-Glutamate (R01214, EC 2.6.1.42). Catalysed by branched-chain amino acid aminotransferase: RGE70_16535.
2) 3-Methyl-2-oxobutanoic acid => 2-Dehydropantoate. 5,10-Methylenetetrahydrofolate + 3-Methyl-2-oxobutanoic acid + H2O <=> Tetrahydrofolate + 2-Dehydropantoate (R01226, EC 2.1.2.11). Catalysed by 3-methyl-2-oxobutanoate hydroxymethyltransferase: panB (RGE70_02105).
3) 2-Dehydropantoate <=> (R)-Pantoate. Reaction R02472.
4) New starting compound: L-Aspartate => beta-Alanine. L-Aspartate <=> beta-Alanine + CO2 (R00489, EC 4.1.1.11). Catalysed by aspartate 1-decarboxylase: panP (RGE70_12325).
5) (R)-Pantoate + beta-Alanine => Pantothenate. ATP + (R)-Pantoate + beta-Alanine <=> AMP + Diphosphate + Pantothenate (R02473, EC 6.3.2.1). Catalysed by pantoate--beta-alanine ligase: panC (RGE70_02100).

Further reactions
* Pantetheine 4'-phosphate <=> Dephospho-CoA. Dephospho-CoA + H2O <=> Pantetheine 4'-phosphate + AMP (R03036, EC 3.6.1.9). Catalysed by nucleoside triphosphate diphosphatase: mazG (RGE70_04785).
* CoA + Apo-[acyl-carrier protein] => Acyl-carrier protein + Adenosine 3',5'-bisphosphate. CoA + Apo-[acyl-carrier protein] <=> Adenosine 3',5'-bisphosphate + Acyl-carrier protein (R01625, EC 2.7.8.7). Catalysed by holo-[acyl-carrier protein] synthase: acpS (RGE70_13490).
* Acyl-carrier protein => Pantetheine 4'-phosphate + Apo-[acyl-carrier protein]. Acyl-carrier protein + H2O <=> Pantetheine 4'-phosphate + Apo-[acyl-carrier protein] (R01623, EC 3.1.4.14). Catalysed by acyl carrier protein phosphodiesterase: RGE70_06345.
* Pyruvate => (S)-2-Acetolactate. (S)-2-Acetolactate + CO2 <=> 2 Pyruvate (R00226, EC 2.2.1.6). Catalysed by acetolactate synthase I/II/III large subunit: ilvG (RGE70_16545); acetolactate synthase I/III small subunit: ilvN (RGE70_10660); acetolactate synthase II small subunit: ilvM (RGE70_16540).
* (S)-2-Acetolactate => (R)-2,3-Dihydroxy-3-methylbutanoate. (R)-2,3-Dihydroxy-3-methylbutanoate + NADP+ <=> (S)-2-Acetolactate + NADPH + H+ (R04439, EC 1.1.1.86). Catalysed by ketol-acid reductoisomerase: ilvC (RGE70_16550).
* (R)-2,3-Dihydroxy-3-methylbutanoate => 3-Methyl-2-oxobutanoic acid. (R)-2,3-Dihydroxy-3-methylbutanoate <=> 3-Methyl-2-oxobutanoic acid + H2O (R04441, EC 4.2.1.9). Catalysed by dihydroxy-acid dehydratase: ilvD (RGE70_16530).
* Pantetheine => Pantetheine 4'-phosphate. ATP + Pantetheine <=> ADP + Pantetheine 4'-phosphate (R02971, EC 2.7.1.33). Catalysed by type I pantothenate kinase: coaA.
* N-((R)-Pantothenoyl)-L-cysteine => (R)-4'-Phosphopantothenoyl-L-cysteine. ATP + N-((R)-Pantothenoyl)-L-cysteine <=> ADP + (R)-4'-Phosphopantothenoyl-L-cysteine (R04391, EC 2.7.1.33). Catalysed by type I pantothenate kinase: coaA.

The pathway described above: Pantothenate and CoA biosynthesis - Shewanella youngdeokensis
KEGG pathway syou00770
Class: Metabolism > Metabolism of cofactors and vitamins

Modules complete in this genome
* Valine/isoleucine biosynthesis, pyruvate => valine / 2-oxobutanoate => isoleucine (M00019)
* Coenzyme A biosynthesis, pantothenate => CoA (M00120)
